Biotin metabolism in Clostridium butyricum DKU 01
Subsystem of AGORA2 Clostridium butyricum DKU 01, a genome-scale metabolic model of Clostridium butyricum DKU 01, version 2.01. It holds 7 reactions and 10 genes.

1. 8-amino-7-oxononanoate synthase, EC 2.3.1.47
   L-alanine + H+ + Pimeloyl-CoA ⇌ 8-Amino-7-oxononanoate + CO2 + CoA  (cytosol)
   MetaNetX MNXR733

2. adenosylmethionine-8-amino-7-oxononanoate transaminase, EC 2.6.1.62
   8-Amino-7-oxononanoate + S-Adenosyl-L-methionine ⇌ S-Adenosyl-4-methylthio-2-oxobutanoate + 7,8-Diaminononanoate  (cytosol)
   Genes: 1306409.3.3221.peg or 1306409.3.3982.peg or 1306409.3.3987.peg
   MetaNetX MNXR700

3. dethiobiotin synthase, EC 6.3.3.3
   ATP + CO2 + 7,8-Diaminononanoate → ADP + Dethiobiotin + 3 H+ + phosphate  (cytosol)
   Genes: 1306409.3.3983.peg
   MetaNetX MNXR1455

4. Biotin synthase, EC 2.8.1.6
   S-Adenosyl-L-methionine + Dethiobiotin + Sulfur → Biotin + 5-Deoxyadenosine + H+ + L-methionine  (cytosol)
   Genes: 1306409.3.3786.peg
   MetaNetX MNXR81823

5. Biotin-amide amidohydrolase
   Biotin amide + H2O ⇌ Biotin + Ammonium  (cytosol)
   Genes: CBDKU1_RS18840

6. biotin-carboxyl-carrier-protein:carbon-dioxide ligase (ADP-forming)
   Holocarboxylase (biotin covalent bound to Lys residue of apoC) + ATP + Bicarbonate → ADP + Carboxybiotin-carboxyl-carrier protein + H+ + phosphate  (cytosol)
   Genes: CBDKU1_RS09885 and (CBDKU1_RS09875 or CBDKU1_RS11055) and CBDKU1_RS10220 and unknown gene

7. Biotinidase (Biotin), EC 3.5.1.12
   Biocytin + H2O → Biotin + L-lysine  (cytosol)
   Genes: CBDKU1_RS18840
   MetaNetX MNXR96331

Genes: 1306409.3.3221.peg, 1306409.3.3982.peg, 1306409.3.3987.peg, CBDKU1_RS18840, CBDKU1_RS09885, CBDKU1_RS09875, CBDKU1_RS11055, CBDKU1_RS10220, 1306409.3.3786.peg, 1306409.3.3983.peg